MapMan bin: Nutrient uptake > metal homeostasis > iron > long-distance iron transport > ferric-citrate complex transporter (FRD)
Species: Aquilegia oxysepala
Database: MapMan bin assignment (PLAZA 5.0)
Identifier: 25.4.2.5.1
Parent bin: Nutrient uptake > metal homeostasis > iron > long-distance iron transport

Genes assigned to this bin (2):
- Aqoxy1G00308
- Aqoxy1G00309
